WALNUT_00017141 targets
Juglans regia, PlantRegMap

Method: promoter scan with the factor's binding motif, no further support

Genes with the motif in their promoter (180):
WALNUT_00000136, WALNUT_00000138, WALNUT_00000333, WALNUT_00000401, WALNUT_00000432, WALNUT_00000485, WALNUT_00000823, WALNUT_00001256, WALNUT_00001270, WALNUT_00001494, WALNUT_00001813, WALNUT_00001844, WALNUT_00002079, WALNUT_00002349, WALNUT_00002440, WALNUT_00002682, WALNUT_00003110, WALNUT_00003229, WALNUT_00003259, WALNUT_00003272, WALNUT_00003290, WALNUT_00003328, WALNUT_00003406, WALNUT_00003459, WALNUT_00003677,
WALNUT_00003833, WALNUT_00003859, WALNUT_00004328, WALNUT_00004423, WALNUT_00004481, WALNUT_00004494, WALNUT_00004544, WALNUT_00004660, WALNUT_00004737, WALNUT_00004911, WALNUT_00005068, WALNUT_00005200, WALNUT_00005558, WALNUT_00005750, WALNUT_00006009, WALNUT_00006226, WALNUT_00006427, WALNUT_00006485, WALNUT_00006572, WALNUT_00006581, WALNUT_00006922, WALNUT_00006948, WALNUT_00007008, WALNUT_00007071, WALNUT_00007198,
WALNUT_00007283, WALNUT_00007494, WALNUT_00007547, WALNUT_00007621, WALNUT_00007644, WALNUT_00007786, WALNUT_00007963, WALNUT_00008107, WALNUT_00008214, WALNUT_00008300, WALNUT_00008778, WALNUT_00008947, WALNUT_00008951, WALNUT_00009038, WALNUT_00009274, WALNUT_00009314, WALNUT_00009447, WALNUT_00009594, WALNUT_00009644, WALNUT_00010263, WALNUT_00010678, WALNUT_00011124, WALNUT_00011322, WALNUT_00011678, WALNUT_00011793,
WALNUT_00012922, WALNUT_00012981, WALNUT_00013147, WALNUT_00013319, WALNUT_00013886, WALNUT_00013919, WALNUT_00013951, WALNUT_00014195, WALNUT_00014211, WALNUT_00014277, WALNUT_00014323, WALNUT_00014859, WALNUT_00015020, WALNUT_00015239, WALNUT_00015336, WALNUT_00015791, WALNUT_00015798, WALNUT_00015862, WALNUT_00016074, WALNUT_00016675, WALNUT_00016888, WALNUT_00016989, WALNUT_00017199, WALNUT_00017244, WALNUT_00017277,
WALNUT_00017426, WALNUT_00017524, WALNUT_00017609, WALNUT_00017691, WALNUT_00017697, WALNUT_00018145, WALNUT_00018753, WALNUT_00018819, WALNUT_00018873, WALNUT_00018881, WALNUT_00018911, WALNUT_00019026, WALNUT_00019030, WALNUT_00019182, WALNUT_00019192, WALNUT_00019392, WALNUT_00019525, WALNUT_00019646, WALNUT_00019886, WALNUT_00020160, WALNUT_00020845, WALNUT_00021007, WALNUT_00021524, WALNUT_00021691, WALNUT_00021933,
WALNUT_00022048, WALNUT_00022101, WALNUT_00022247, WALNUT_00022366, WALNUT_00022557, WALNUT_00022834, WALNUT_00023301, WALNUT_00023304, WALNUT_00023470, WALNUT_00023983, WALNUT_00024070, WALNUT_00024291, WALNUT_00024562, WALNUT_00024598, WALNUT_00024703, WALNUT_00024789, WALNUT_00025041, WALNUT_00025453, WALNUT_00025637, WALNUT_00025642, WALNUT_00025862, WALNUT_00025950, WALNUT_00025967, WALNUT_00026509, WALNUT_00026594,
WALNUT_00026666, WALNUT_00026675, WALNUT_00026731, WALNUT_00026732, WALNUT_00026789, WALNUT_00026796, WALNUT_00026810, WALNUT_00026909, WALNUT_00026941, WALNUT_00026949, WALNUT_00027158, WALNUT_00027159, WALNUT_00027285, WALNUT_00027532, WALNUT_00027654, WALNUT_00027773, WALNUT_00028176, WALNUT_00028202, WALNUT_00028215, WALNUT_00028575, WALNUT_00029558, WALNUT_00029685, WALNUT_00029953, WALNUT_00030003, WALNUT_00030082,
WALNUT_00031089, WALNUT_00031129, WALNUT_00031525, WALNUT_00032240, WALNUT_00032276
